Organism: Methylophaga muralis. Proteins placed by automatic annotation (unreviewed entries).

Sub-pathway: chorismate from D-erythrose 4-phosphate and phosphoenolpyruvate
Step 1 of 7: 3-deoxy-7-phosphoheptulonate synthase (EC 2.5.1.54). Genes: aroG (A9E74_01435, A0A1E3GSH4)
  D-erythrose 4-phosphate + phosphoenolpyruvate + H2O = 7-phospho-2-dehydro-3-deoxy-D-arabino-heptonate + phosphate [RHEA:14717]
Step 2 of 7: 3-dehydroquinate synthase (EC 4.2.3.4). Genes: aroB (A9E74_00064, A0A1E3GVK7)
  7-phospho-2-dehydro-3-deoxy-D-arabino-heptonate = 3-dehydroquinate + phosphate [RHEA:21968]
Step 3 of 7: 3-dehydroquinate dehydratase (EC 4.2.1.10). Genes: aroQ (A9E74_00139, A0A1E3GVU6)
  3-dehydroquinate = 3-dehydroshikimate + H2O [RHEA:21096]
Step 4 of 7: shikimate dehydrogenase (NADP(+)) (EC 1.1.1.25). Genes: aroE (A9E74_00350, A0A1E3GV22)
  shikimate + NADP(+) = 3-dehydroshikimate + NADPH + H(+) [RHEA:17737]
Step 5 of 7: shikimate kinase (EC 2.7.1.71). Genes: aroK (A9E74_00065, A0A1E3GVM1)
  shikimate + ATP = 3-phosphoshikimate + ADP + H(+) [RHEA:13121]
Step 6 of 7: 3-phosphoshikimate 1-carboxyvinyltransferase (EC 2.5.1.19). Genes: aroA (A9E74_02084, A0A1E3GQ95)
  3-phosphoshikimate + phosphoenolpyruvate = 5-O-(1-carboxyvinyl)-3-phosphoshikimate + phosphate [RHEA:21256]
Step 7 of 7: chorismate synthase (EC 4.2.3.5). Genes: aroC (A9E74_01891, A0A1E3GQV1)
  5-O-(1-carboxyvinyl)-3-phosphoshikimate = chorismate + phosphate [RHEA:21020]

Pathway: chorismate biosynthesis (metabolic intermediate biosynthesis) in Methylophaga muralis.
